Reactions with no subsystem in Papillibacter cinnamivorans DSM 12816
Subsystem of AGORA2 Papillibacter cinnamivorans DSM 12816, a genome-scale metabolic model of Papillibacter cinnamivorans DSM 12816, version 2.01. It holds 2 reactions.

- 6 Ferricytochrome c + 2 Water + Ammonium -> 6 Ferrocytochrome C + 8 proton + Nitrite in the cytoplasm. Cytochrome c nitrite reductase, no gene assigned.
- 0.0079397 10-Formyltetrahydrofolate + 0.0079397 2-Demethylmenaquinone 8 + 0.0079397 5-Methyltetrahydrofolate + 0.0079397 acyl carrier protein + 0.0018061 Peptidoglycan polymer (n subunits) + 0.0079397 Adenosylcobalamin + 0.0018061 Anteisoheptadecanoyllipoteichoic acid (n=24), linked, unsubstituted + 0.0018061 Anteisoheptadecanoyllipoteichoic acid (n=24), linked, N-acetyl-D-glucosamine + 0.0018061 Anteisoheptadecanoyllipoteichoic acid (n=24), linked, D-alanine substituted + 0.0018061 Anteisoheptadecanoyllipoteichoic acid (n=24), linked, glucose substituted + 0.26756 L-alanine + 0.0079397 S-Adenosyl-L-methionine + 0.1934 L-arginine + 0.14833 L-asparagine + 0.14833 L-aspartate + 41.2914 ATP + 0.0079397 calcium(2+) + 0.0079397 Chloride + 0.0085871 cardiolipin (tetraoctadecanoyl, n-C18:0) + 0.0085871 cardiolipin (14-methyl-hexadecanoyl, anteiso-C17) + 0.0085871 cardiolipin (15-methyl-hexadecanoyl, iso-C17) + 0.0079397 Coenzyme A + 0.0079397 Co2+ + 0.026124 CTP + 0.0079397 Cu2+ + 0.056954 L-cysteine + 0.01185 dATP + 0.015021 dCTP + 0.015021 dGTP + DNA replication + 0.01185 dTTP + 0.0079397 Flavin adenine dinucleotide oxidized + 0.0079397 Fe2+ + 0.0079397 Fe3+ + 0.261 L-glutamine + 0.261 L-glutamate + 0.40933 Glycine + 0.0018061 glycerol teichoic acid (n=45), linked, unsubstituted + 0.0018061 glycerol teichoic acid (n=45), linked, D-ala substituted + 0.0018061 glycerol teichoic acid (n=45), linked, glucose substituted + 0.0079397 Reduced glutathione + 0.042403 GTP + 41.257 proton + 0.081948 L-histidine + 0.0018061 Isoheptadecanoyllipoteichoic acid (n=24), linked, unsubstituted + 0.0018061 Isoheptadecanoyllipoteichoic acid (n=24), linked, N-acetyl-D-glucosamine + 0.0018061 Isoheptadecanoyllipoteichoic acid (n=24), linked, D-alanine substituted + 0.0018061 Isoheptadecanoyllipoteichoic acid (n=24), linked, glucose substituted + 0.27043 L-isoleucine + 0.0079397 potassium + 0.34746 L-leucine + 0.3237 L-lysine + 0.1135 L-methionine + 0.0079397 magnesium + 0.0079397 Mn2+ + 0.0079397 Menaquinone 8 + 0.0079397 Nicotinamide adenine dinucleotide + 0.0079397 Nicotinamide adenine dinucleotide phosphate + 0.0085871 phosphatidylethanolamine (dioctadecanoyl, n-C18:0) + 0.0085871 Phosphatidylethanolamine (14-methyl-hexadecanoyl, anteiso-C17) + 0.0085871 Phosphatidylethanolamine (15-methyl-hexadecanoyl, iso-C17) + 0.0085871 Phosphatidylglycerol (dioctadecanoyl, n-C18:0) + 0.0085871 Phosphatidylglycerol (14-methyl-hexadecanoyl, anteiso-C17) + 0.0085871 Phosphatidylglycerol (15-methyl-hexadecanoyl, iso-C17) + 0.17619 L-phenylalanine + 0.0079397 Protoheme + 0.16103 L-proline + Protein biosynthesis + 0.0079397 Putrescine + 0.0079397 Pyridoxal 5-phosphate + 0.0079397 Ubiquinone-8 + 0.0079397 Riboflavin + RNA transcription + 0.21675 L-serine + 0.0079397 Siroheme + 0.0079397 sulfate + 0.0079397 Spermidine + 0.0018061 Stearoyllipoteichoic acid (n=24), linked, unsubstituted + 0.0018061 Stearoyllipoteichoic acid (n=24), linked, N-acetyl-D-glucosamine + 0.0018061 Stearoyllipoteichoic acid (n=24), linked, D-alanine substituted + 0.0018061 Stearoyllipoteichoic acid (n=24), linked, glucose substituted + 0.0018061 minor teichoic acid (acetylgalactosamine glucose phosphate, n=30) + 0.0079397 5,6,7,8-Tetrahydrofolate + 0.0079397 Thiamine diphosphate + 0.18684 L-threonine + 0.054496 L-tryptophan + 0.11104 L-tyrosine + 0.0018061 Undecaprenyl diphosphate + 0.001806 UDP-D-glucuronate + 0.028225 UTP + 0.30772 L-valine + 0.0079397 Zinc -> 0.0072242 Peptidoglycan polymer (n-1 subunits) + 41.257 ADP + 0.0079397 apoprotein + Produced biomass + 0.0079397 Cobinamide + 0.0079397 5,6-Dimethylbenzimidazole + 45.354 Water + 41.2491 hydrogenphosphate + 0.18489 Diphosphate in the cytoplasm. bio1, no gene assigned.